Folate Metabolism in Paracoccus sediminis DSM 26170
Subsystem of EMBL GEMs Paracoccus sediminis DSM 26170, a genome-scale metabolic model of Paracoccus sediminis DSM 26170. It holds 11 reactions and 11 genes.
The model file names no subsystems; reactions are grouped by the subsystem or pathway that their identifiers have in BiGG, VMH, KEGG or MetaCyc, so a group may be only a fragment of its pathway.

1. Glycolaldehyde dehydrogenase (GCALDD), EC 1.2.1.21
   Glycolaldehyde + H2O + NAD+ → Glycolate + 2 H+ + NADH  (cytosol)
   Genes: WP_089387256.1 or WP_089388935.1 or WP_089389286.1

2. 2-amino-4-hydroxy-6-hydroxymethyldihydropteridine diphosphokinase (HPPK)
   ATP + 2 Amino 4 hydroxy 6 hydroxymethyl 7 8 dihydropteridine → AMP + H+ + 2 Amino 4 hydroxy 6 hydroxymethyl 7 8 dihydropteridine diphosphate  (cytosol)
   Genes: WP_089388511.1

3. Dihydropteroate synthase (FOLD3), EC 2.5.1.15
   4-Aminobenzoate + 2 Amino 4 hydroxy 6 hydroxymethyl 7 8 dihydropteridine diphosphate → Dihydropteroate + Diphosphate  (cytosol)
   Genes: WP_089386465.1 or WP_089388511.1

4. Methylenetetrahydrofolate dehydrogenase (NADP) (MTHFD), EC 1.5.1.5
   5,10-Methylenetetrahydrofolate + NADP+ ⇌ 5,10-Methenyltetrahydrofolate + NADPH  (cytosol)
   Genes: WP_089387238.1

5. Methenyltetrahydrofolate cyclohydrolase (MTHFC), EC 3.5.4.9
   H2O + 5,10-Methenyltetrahydrofolate ⇌ 10-Formyltetrahydrofolate + H+  (cytosol)
   Genes: WP_089387238.1 or WP_089387831.1

6. Formyltetrahydrofolate deformylase (FTHFD), EC 3.5.1.10
   10-Formyltetrahydrofolate + H2O → Formate + H+ + 5,6,7,8-Tetrahydrofolate  (cytosol)
   Genes: WP_089387582.1

7. Formate-tetrahydrofolate ligase (FTHFLi), EC 6.3.4.3
   ATP + Formate + 5,6,7,8-Tetrahydrofolate → 10-Formyltetrahydrofolate + ADP + Phosphate  (cytosol)
   Genes: WP_089387831.1

8. Tetrahydrofolate aminomethyltransferase (THFAT), EC 2.1.2.10
   H2O + 5,10-Methenyltetrahydrofolate → 5-Formyltetrahydrofolate + H+  (cytosol)
   Genes: WP_089388339.1

9. 5 formethyltetrahydrofolate cyclo ligase (FTHFCL), EC 6.3.3.2
   5-Formyltetrahydrofolate + ATP → ADP + 5,10-Methenyltetrahydrofolate + Phosphate  (cytosol)
   Genes: WP_089386618.1

10. 5,10-methylenetetrahydrofolate reductase (NADH) (MTHFR2), EC 1.5.1.20
   2 H+ + 5,10-Methylenetetrahydrofolate + NADH → 5-Methyltetrahydrofolate + NAD+  (cytosol)
   Genes: WP_089387378.1

11. 5,10-methylenetetrahydrofolate reductase (NADH) (MTHFR2_1), EC 1.5.1.20
   H+ + 5,10-Methylenetetrahydrofolate + NADH → 5-Methyltetrahydrofolate + NAD+  (cytosol)
   Genes: WP_089387378.1